Pathway: Methane metabolism - Nocardia arthritidis
KEGG pathway nah00680
Organism: Nocardia arthritidis (Prokaryotes > Bacteria > Actinomycetota > Nocardia)
The steps and any description are KEGG's general ones. This genome's genes are matched to them by orthology.
Class: Metabolism > Energy metabolism

Methane is metabolized principally by methanotrophs and methanogens in the global carbon cycle. Methanotrophs consume methane as the only source of carbon, while methanogens produce methane as a metabolic byproduct. Methylotrophs, which are microorganisms that can obtain energy for growth by oxidizing one-carbon compounds, such as methanol and methane, are situated between methanotrophs and methanogens. Methanogens can obtain energy for growth by converting a limited number of substrates to methane under anaerobic conditions. Three types of methanogenic pathways are known: CO2 to methane, methanol to methane, and acetate to methane. Methanogens use 2-mercaptoethanesulfonate (CoM; coenzyme M) as the terminal methyl carrier in methanogenesis and have four enzymes for CoM biosynthesis. Coenzyme B-Coenzyme M heterodisulfide reductase (Hdr), requiring for the final reaction steps of methanogenic pathway, is divided into two types: cytoplasmic HdrABC in most methanogens and membrane-bound HdrED in Methanosarcina species. In methanotrophs and methyltrophs methane is oxidized to form formaldehyde, which is at the diverging point for further oxidation to CO2 for energy source and assimilation for biosynthesis. There are three pathways that convert formaldehyde to C2 or C3 compounds: serine pathway, ribulose monophosphate pathway, and xylulose monophosphate pathway. The first two pathways are found in prokaryotes and the third is found in yeast. As a special case of methylotrophs, various amines can be used as carbon sources in trimethylamine metabolism.

Serine biosynthesis, glycerate-3P => serine (module M00020, complete in this genome):
1. 3-Phospho-D-glycerate => 3-Phosphonooxypyruvate. 3-Phospho-D-glycerate + NAD+ <=> 3-Phosphonooxypyruvate + NADH + H+ (R01513, EC 1.1.1.95). Catalysed by D-3-phosphoglycerate dehydrogenase / 2-oxoglutarate reductase: F5544_34320.
2. 3-Phosphonooxypyruvate => O-Phospho-L-serine. O-Phospho-L-serine + 2-Oxoglutarate <=> 3-Phosphonooxypyruvate + L-Glutamate (R04173, EC 2.6.1.52). Catalysed by phosphoserine aminotransferase: F5544_03620.
3. O-Phospho-L-serine => L-Serine. O-Phospho-L-serine + H2O <=> L-Serine + Orthophosphate (R00582, EC 3.1.3.3). Catalysed by phosphoserine phosphatase: serB (F5544_34860), F5544_04070.

F420 biosynthesis, archaea (module M00378, partly present):
1. 5-Amino-6-(1-D-ribitylamino)uracil => 5-Amino-5-(4-hydroxybenzyl)-6-(D-ribitylimino)-5,6-dihydrouracil. 5-Amino-6-(1-D-ribitylamino)uracil + L-Tyrosine + S-Adenosyl-L-methionine <=> 5-Amino-5-(4-hydroxybenzyl)-6-(D-ribitylimino)-5,6-dihydrouracil + Iminoglycine + L-Methionine + 5'-Deoxyadenosine (R12161, EC 2.5.1.147). Catalysed by FO synthase: F5544_37870.
2. 5-Amino-5-(4-hydroxybenzyl)-6-(D-ribitylimino)-5,6-dihydrouracil => 7,8-Didemethyl-8-hydroxy-5-deazariboflavin. 5-Amino-5-(4-hydroxybenzyl)-6-(D-ribitylimino)-5,6-dihydrouracil + S-Adenosyl-L-methionine <=> 7,8-Didemethyl-8-hydroxy-5-deazariboflavin + Ammonia + L-Methionine + 5'-Deoxyadenosine (R12162, EC 4.3.1.32). Catalysed by FO synthase: F5544_37870.
3. New starting compound: (2S)-2-Phospholactate => (2S)-Lactyl-2-diphospho-5'-guanosine. (2S)-2-Phospholactate + GTP <=> (2S)-Lactyl-2-diphospho-5'-guanosine + Diphosphate (R09397, EC 2.7.7.68). Catalysed by 2-phospho-L-lactate/phosphoenolpyruvate guanylyltransferase: cofC (F5544_34235).
4. (2S)-Lactyl-2-diphospho-5'-guanosine + 7,8-Didemethyl-8-hydroxy-5-deazariboflavin => Coenzyme F420-0. 7,8-Didemethyl-8-hydroxy-5-deazariboflavin + (2S)-Lactyl-2-diphospho-5'-guanosine <=> Coenzyme F420-0 + GMP (R09398, EC 2.7.8.28). Catalysed by LPPG:FO 2-phospho-L-lactate transferase: F5544_37075.
5. Coenzyme F420-0 => Coenzyme F420-1. Coenzyme F420-0 + GTP + L-Glutamate <=> Coenzyme F420-1 + GDP + Orthophosphate (R09399, EC 6.3.2.31). Catalysed by dehydro coenzyme F420 reductase / coenzyme F420-0:L-glutamate ligase / coenzyme F420-1:gamma-L-glutamate ligase: F5544_37070.
6. Coenzyme F420-1 => Coenzyme F420. Coenzyme F420-1 + GTP + L-Glutamate <=> Coenzyme F420 + GDP + Orthophosphate (R09400, EC 6.3.2.34). Catalysed by dehydro coenzyme F420 reductase / coenzyme F420-0:L-glutamate ligase / coenzyme F420-1:gamma-L-glutamate ligase: F5544_37070.

Formaldehyde assimilation, serine pathway (module M00346, partly present):
1. Glycine => L-Serine. 5,10-Methylenetetrahydrofolate + Glycine + H2O <=> Tetrahydrofolate + L-Serine (R00945, EC 2.1.2.1). Catalysed by glycine hydroxymethyltransferase: F5544_24835, F5544_38415.
2. L-Serine => Hydroxypyruvate. L-Serine + Glyoxylate <=> Hydroxypyruvate + Glycine (R00588, EC 2.6.1.45). Catalysed by alanine-glyoxylate transaminase / serine-glyoxylate transaminase / serine-pyruvate transaminase: F5544_13970.
3. Hydroxypyruvate => D-Glycerate. Reaction R01388. No gene is listed for this step.
4. D-Glycerate => 2-Phospho-D-glycerate. Reaction R08572. No gene is listed for this step.
5. 2-Phospho-D-glycerate <=> Phosphoenolpyruvate. 2-Phospho-D-glycerate <=> Phosphoenolpyruvate + H2O (R00658, EC 4.2.1.11). Catalysed by enolase 1/2/3: F5544_39320.
6. Phosphoenolpyruvate => Oxaloacetate. Orthophosphate + Oxaloacetate <=> H2O + Phosphoenolpyruvate + CO2 (R00345, EC 4.1.1.31). Catalysed by phosphoenolpyruvate carboxylase: F5544_16420.
7. Oxaloacetate => (S)-Malate. (S)-Malate + NAD+ <=> Oxaloacetate + NADH + H+ (R00342, EC 1.1.1.37). Catalysed by malate dehydrogenase: F5544_28155.
8. (S)-Malate => L-Malyl-CoA. Reaction R01256. No gene is listed for this step.
9. L-Malyl-CoA => Glyoxylate. Reaction R00473. No gene is listed for this step.
10. Glyoxylate => Glycine. Reaction R00588 (F5544_13970), as in step 2 of module M00346.

Coenzyme M biosynthesis (module M00358, partly present):
1. Phosphoenolpyruvate => (2R)-O-Phospho-3-sulfolactate. Reaction R07476. No gene is listed for this step.
2. (2R)-O-Phospho-3-sulfolactate => (2R)-3-Sulfolactate. (2R)-O-Phospho-3-sulfolactate + H2O <=> (2R)-3-Sulfolactate + Orthophosphate (R05789, EC 3.1.3.71). Catalysed by 2-phosphosulfolactate phosphatase: F5544_25160.
3. (2R)-3-Sulfolactate => 3-Sulfopyruvate. (2R)-3-Sulfolactate + NAD+ <=> 3-Sulfopyruvate + NADH + H+ (R07136, EC 1.1.1.37). Catalysed by malate dehydrogenase: F5544_28155.
4. 3-Sulfopyruvate => Sulfoacetaldehyde. 3-Sulfopyruvate <=> Sulfoacetaldehyde + CO2 (R05774, EC 4.1.1.79). Catalysed by sulfopyruvate decarboxylase subunit alpha: F5544_26990; sulfopyruvate decarboxylase subunit beta: F5544_26985.
5. Sulfoacetaldehyde => Coenzyme M. Reaction R09153. No gene is listed for this step.

Formaldehyde assimilation, ribulose monophosphate pathway (module M00345, partly present):
1. D-Ribulose 5-phosphate + Formaldehyde => D-arabino-Hex-3-ulose 6-phosphate. Reaction R05338. No gene is listed for this step.
2. D-arabino-Hex-3-ulose 6-phosphate => D-Fructose 6-phosphate. Reaction R05339. No gene is listed for this step.
3. D-Fructose 6-phosphate => D-Fructose 1,6-bisphosphate. ATP + D-Fructose 6-phosphate <=> ADP + D-Fructose 1,6-bisphosphate (R00756, EC 2.7.1.11). Catalysed by 6-phosphofructokinase 2: F5544_23340; ATP-dependent phosphofructokinase / diphosphate-dependent phosphofructokinase: F5544_34575.
4. D-Fructose 1,6-bisphosphate <=> D-Glyceraldehyde 3-phosphate. D-Fructose 1,6-bisphosphate <=> Glycerone phosphate + D-Glyceraldehyde 3-phosphate (R01068, EC 4.1.2.13). Catalysed by fructose-bisphosphate aldolase, class II: F5544_41815, fbaA (F5544_42730).

Further reactions:
  Acetate <=> Acetyl phosphate. ATP + Acetate <=> ADP + Acetyl phosphate (R00315, EC 2.7.2.1). Catalysed by acetate kinase: F5544_42515.
  Acetyl phosphate <=> Acetyl-CoA. Acetyl-CoA + Orthophosphate <=> CoA + Acetyl phosphate (R00230, EC 2.3.1.8). Catalysed by phosphate acetyltransferase: F5544_42520.
  Acetate <=> Acetyl-CoA. ATP + Acetate + CoA <=> AMP + Diphosphate + Acetyl-CoA (R00235, EC 6.2.1.1). Catalysed by acetyl-CoA synthetase: acs (F5544_15515), F5544_33820, acs (F5544_01955).
  D-Fructose 1,6-bisphosphate => D-Fructose 6-phosphate. D-Fructose 1,6-bisphosphate + H2O <=> D-Fructose 6-phosphate + Orthophosphate (R00762, EC 3.1.3.11). Catalysed by fructose-1,6-bisphosphatase II: glpX (F5544_38330).
  L-Serine => 5,10-Methylenetetrahydromethanopterin. L-Serine + 5,6,7,8-Tetrahydromethanopterin <=> 5,10-Methylenetetrahydromethanopterin + Glycine + H2O (R09099, EC 2.1.2.1). Catalysed by glycine hydroxymethyltransferase: F5544_24835, F5544_38415.
  2-Phospho-D-glycerate <=> 3-Phospho-D-glycerate (R01518, EC 5.4.2.11). Catalysed by 2,3-bisphosphoglycerate-dependent phosphoglycerate mutase: F5544_41450.
  Phosphoenolpyruvate => Enolpyruvoyl-2-diphospho-5'-guanosine. Phosphoenolpyruvate + GTP <=> Enolpyruvoyl-2-diphospho-5'-guanosine + Diphosphate (R12646, EC 2.7.7.105). Catalysed by 2-phospho-L-lactate/phosphoenolpyruvate guanylyltransferase: cofC.
  Enolpyruvoyl-2-diphospho-5'-guanosine + 7,8-Didemethyl-8-hydroxy-5-deazariboflavin => Dehydro coenzyme F420-0. Enolpyruvoyl-2-diphospho-5'-guanosine + 7,8-Didemethyl-8-hydroxy-5-deazariboflavin <=> GMP + Dehydro coenzyme F420-0 (R12648, EC 2.7.8.28). Catalysed by LPPG:FO 2-phospho-L-lactate transferase: F5544_37075.
  Dehydro coenzyme F420-0 => Coenzyme F420-0. Coenzyme F420-0 + FMN <=> Dehydro coenzyme F420-0 + Reduced FMN (R12720, EC 1.3.8.17). Catalysed by dehydro coenzyme F420 reductase / coenzyme F420-0:L-glutamate ligase / coenzyme F420-1:gamma-L-glutamate ligase: F5544_37070.
  Pyruvate => Phosphoenolpyruvate. ATP + Pyruvate + H2O <=> AMP + Phosphoenolpyruvate + Orthophosphate (R00199, EC 2.7.9.2). Catalysed by pyruvate, water dikinase: F5544_23250, ppsA (F5544_23255), F5544_30085.
  S-(Hydroxymethyl)glutathione => S-Formylglutathione. S-(Hydroxymethyl)glutathione + NAD+ <=> S-Formylglutathione + NADH + H+ (R06983, EC 1.1.1.284). Catalysed by S-(hydroxymethyl)glutathione dehydrogenase / alcohol dehydrogenase: F5544_13920.

Compounds on the reference map, across all species:
CO2; Pyruvate; Acetyl-CoA; Acetate; Oxaloacetate; Glycine; Glyoxylate; Formate; L-Serine; Formaldehyde; Phosphoenolpyruvate; L-Tyrosine; D-Fructose 6-phosphate; Tetrahydrofolate; Glycerone phosphate; D-Glyceraldehyde 3-phosphate; Methanol; 5,10-Methylenetetrahydrofolate; (S)-Malate; Hydroxypyruvate; Glycerone; 3-Phospho-D-glycerate; D-Ribulose 5-phosphate; Methylamine; Acetyl phosphate; D-Xylulose 5-phosphate; CO; D-Glycerate; 2-Oxoadipate; D-Fructose 1,6-bisphosphate; Tyramine; Dimethylamine; Trimethylamine; Sulfoacetaldehyde; 2-Phospho-D-glycerate; Methanofuran; Coenzyme F420; Formylmethanofuran; O-Phospho-L-serine; S-Formylglutathione; N-Methyl-L-glutamate; Reduced coenzyme F420; Trimethylamine N-oxide; 5,6,7,8-Tetrahydromethanopterin; 5-Formyl-5,6,7,8-tetrahydromethanopterin; Methane; 3-Phosphonooxypyruvate; Coenzyme M; 2-(Methylthio)ethanesulfonate; 5,10-Methenyltetrahydromethanopterin; L-Malyl-CoA; 5,10-Methylenetetrahydromethanopterin; 5-Methyl-5,6,7,8-tetrahydromethanopterin; Coenzyme B; 5-Amino-6-(1-D-ribitylamino)uracil; Coenzyme M 7-mercaptoheptanoylthreonine-phosphate heterodisulfide; 3-Sulfopyruvate; D-arabino-Hex-3-ulose 6-phosphate; (2R)-O-Phospho-3-sulfolactate; (2R)-3-Sulfolactate; S-(Hydroxymethyl)glutathione; (R)-(Homo)2-citrate; 2-Oxopimelate; 2-Oxosuberate; 7-Oxoheptanoic acid; 7-Mercaptoheptanoic acid; 7-Mercaptoheptanoylthreonine; (-)-threo-Iso(homo)2-citrate; (R)-(Homo)3-citrate; (-)-threo-Iso(homo)3-citrate; 5-Methyl-H4SPT; Tetrahydrosarcinapterin; Coenzyme F420-3; Coenzyme F420-1; Coenzyme F420-0; 7,8-Didemethyl-8-hydroxy-5-deazariboflavin; (2S)-Lactyl-2-diphospho-5'-guanosine; (2S)-2-Phospholactate; cis-(Homo)2-aconitate; cis-(Homo)3-aconitate; gamma-Glutamyltyramine; (5-Formylfuran-3-yl)methyl phosphate; [5-(Aminomethyl)furan-3-yl]methyl phosphate; [5-(Aminomethyl)furan-3-yl]methyl diphosphate; (4-{4-[2-(gamma-L-Glutamylamino)ethyl]phenoxymethyl}furan-2-yl)methanamine; 5-Amino-5-(4-hydroxybenzyl)-6-(D-ribitylimino)-5,6-dihydrouracil; Dehydro coenzyme F420-0; Enolpyruvoyl-2-diphospho-5'-guanosine

Modules complete in this genome:
  Serine biosynthesis, glycerate-3P => serine (M00020)

Related pathways:
  Glycolysis / Gluconeogenesis; Pentose phosphate pathway; Glycine, serine and threonine metabolism; Lysine biosynthesis; Glyoxylate and dicarboxylate metabolism; Riboflavin metabolism; Folate biosynthesis; Nitrogen metabolism; Sulfur metabolism
